fat4
Organism: Danio rerio

Receptors in cell-cell communication lists:
- dchs1b: listed by ConnectomeDB2025; inferred from the human pair; PMID 21303848, 24056717, 28826487